Chromatin organisation > organelle machinery > plastid nucleoid-associated activities
Triticum dicoccoides, MapMan bin assignment (PLAZA 5.0)

Identifier: 12.6.2
Parent bin: Chromatin organisation > organelle machinery
Child terms with annotated genes: Chromatin organisation > organelle machinery > plastid nucleoid-associated activities > DNA-binding factor (PEND) (2); Chromatin organisation > organelle machinery > plastid nucleoid-associated activities > regulatory protein (TCP34) (2)

Chromatin organisation > organelle machinery > plastid nucleoid-associated activities > DNA-binding factor (PEND) (2):
LOC119300277, LOC119307924

Chromatin organisation > organelle machinery > plastid nucleoid-associated activities > regulatory protein (TCP34) (2):
TRIDC5BG058090, TRIDC5AG054120
